Amino sugar and nucleotide sugar metabolism in Vulcanisaeta distributa (strain DSM 14429 / JCM 11212 / NBRC 100878 / IC-017)
Subsystem of Path2Models BMID000000141515, a genome-scale metabolic model of Vulcanisaeta distributa (strain DSM 14429 / JCM 11212 / NBRC 100878 / IC-017). It holds 13 reactions and 13 genes.
The model assigns no subsystems; reactions are grouped by the KEGG pathway of their KEGG reaction, so a group may be only a fragment of its pathway. Arrows are two-way because the pipeline did not curate directions.

reaction | equation | compartment | EC | gene rule | PMID
MNXR55998_i: UDP-glucose 4-epimerase | UDP-D-glucose(2-) <=> UDP-alpha-D-galactose | intracellular | 5.1.3.2 | VDIS_RS02220 [Vdis_0456] or VDIS_RS04940 [Vdis_1001] | -
MNXR56013_i: UDP-glucose:alpha-D-galactose-1-phosphate uridylyltransferase | alpha-D-galactose 1-phosphate(2-) + UDP-D-glucose(2-) <=> alpha-D-glucose 1-phosphate(2-) + UDP-alpha-D-galactose | intracellular | 2.7.7.12 | galT [Vdis_2116] or MetaCyc_GHT7_2157_MONOMER | -
MNXR34277_i: alpha-D-Glucose 1-phosphate 1,6-phosphomutase | alpha-D-glucose 6-phosphate(2-) <=> alpha-D-glucose 1-phosphate(2-) | intracellular | 5.4.2.10, 5.4.2.2, 5.4.2.5, 5.4.2.6, 5.4.2.8 | MetaCyc_GHT7_100_MONOMER | -
MNXR55540_i: UTP:alpha-D-galactose-1-phosphate uridylyltransferase | H(+) + diphosphate(3-) + UDP-alpha-D-galactose <=> H(+) + UTP (3-) + alpha-D-galactose 1-phosphate(2-) | intracellular | 2.7.7.10 | galT [Vdis_2116] | -
MNXR32659_i: ATP:D-galactose 1-phosphotransferase | H(+) + alpha-D-galactose 1-phosphate(2-) + ADP <=> ATP + D-galactopyranose | intracellular | 2.7.1.6 | VDIS_RS10420 [Vdis_2115] | -
MNXR35757_i: alpha-D-Glucose 6-phosphate ketol-isomerase | beta-D-fructofuranose 6-phosphate(2-) <=> alpha-D-glucose 6-phosphate(2-) | intracellular | 5.3.1.9 | VDIS_RS11745 [Vdis_2389] | -
MNXR14890_i: ATP:alpha-D-glucose 6-phosphotransferase | H(+) + alpha-D-glucose 6-phosphate(2-) + ADP <=> ATP + alpha-D-glucose | intracellular | 2.7.1.1, 2.7.1.2 | VDIS_RS10810 [Vdis_2196] | -
MNXR14977_i: Polyphosphate:D-glucose 6-phosphotransferase | an oligophosphate + alpha-D-glucose <=> an oligophosphate + alpha-D-glucose 6-phosphate(2-) | intracellular | 2.7.1.63 | VDIS_RS10810 [Vdis_2196] | -
MNXR35641_i: D-mannose-6-phosphate aldose-ketose-isomerase | beta-D-fructofuranose 6-phosphate(2-) <=> D-mannopyranose 6-phosphate(2-) | intracellular | 5.3.1.8 | VDIS_RS11745 [Vdis_2389] or MetaCyc_GHT7_2434_MONOMER | -
MNXR3412_i: GTP:alpha-D-mannose-1-phosphate guanylyltransferase | H(+) + GTP + alpha-D-mannose 1-phosphate(2-) <=> diphosphate(3-) + GDP-alpha-D-mannose | intracellular | 2.7.7.13 | VDIS_RS08980 [Vdis_1821] | -
MNXR55693_i: GDP:D-mannose-1-phosphate guanylyltransferase | H(+) + GDP-alpha-D-mannose + phosphate <=> H(+) + GDP(2-) + alpha-D-mannose 1-phosphate(2-) | intracellular | 2.7.7.22 | VDIS_RS08980 [Vdis_1821] | -
MNXR37162_i: L-glutamine:D-fructose-6-phosphate isomerase (deaminating) | L-glutamine zwitterion + beta-D-fructofuranose 6-phosphate(2-) <=> 2-ammonio-2-deoxy-D-glucopyranose 6-phosphate(1-) + L-glutamate | intracellular | 2.6.1.16 | glmS [Vdis_1825] or cobB [Vdis_1017] or MetaCyc_GHT7_1858_MONOMER | -
MNXR37125_i: D-glucosamine-6-phosphate aminohydrolase (ketol isomerizing) | H2O + 2-ammonio-2-deoxy-D-glucopyranose 6-phosphate(1-) <=> NH4(+) + beta-D-fructofuranose 6-phosphate(2-) | intracellular | 3.5.99.6 | cobB [Vdis_1017] or glmS [Vdis_1825] | -